Inositol phosphate metabolism - Hymenobacter volaticus
KEGG pathway hvl00562
Organism: Hymenobacter volaticus (Prokaryotes > Bacteria > Bacteroidota > Hymenobacter)
Genes are placed on KEGG's reference pathway by orthology. The organism may not use every step.
Class: Metabolism > Carbohydrate metabolism

Reactions
  1D-myo-Inositol 3-phosphate => myo-Inositol. 1D-myo-Inositol 3-phosphate + H2O <=> myo-Inositol + Orthophosphate (R01187, EC 3.1.3.25). Catalysed by myo-inositol-1(or 4)-monophosphatase: MUN86_22570, MUN86_29455.
  Inositol 1-phosphate => myo-Inositol. Inositol 1-phosphate + H2O <=> myo-Inositol + Orthophosphate (R01185, EC 3.1.3.25). Catalysed by myo-inositol-1(or 4)-monophosphatase: MUN86_22570, MUN86_29455.
  Glycerone phosphate => D-Glyceraldehyde 3-phosphate. D-Glyceraldehyde 3-phosphate <=> Glycerone phosphate (R01015, EC 5.3.1.1). Catalysed by triosephosphate isomerase (TIM): tpiA (MUN86_02285).
  myo-Inositol 4-phosphate => myo-Inositol. myo-Inositol 4-phosphate + H2O <=> myo-Inositol + Orthophosphate (R01186, EC 3.1.3.25). Catalysed by myo-inositol-1(or 4)-monophosphatase: MUN86_22570, MUN86_29455.
  D-Glucose 6-phosphate <=> 1D-myo-Inositol 3-phosphate (R07324, EC 5.5.1.4). Catalysed by myo-inositol-1-phosphate synthase: MUN86_29115.
